Tricarboxylic acid cycle in Clostridium homopropionicum DSM 5847

Class: Carbohydrate metabolism. Proteins placed by automatic annotation (unreviewed entries).

Sub-pathway: isocitrate from oxaloacetate
Step 1 of 2: citrate synthase (unknown stereospecificity) (EC 2.3.3.16); citrate (Si)-synthase (EC 2.3.3.1). Genes: gltA (CLHOM_01840, A0A0L6ZFD5)
  oxaloacetate + acetyl-CoA + H2O = citrate + CoA + H(+) [RHEA:16845]

Not placed at a step:
Other members. Genes: dmdA (CLHOM_34500, A0A0L6Z6U3), hacA (CLHOM_04350, A0A0L6ZEA9)
